L-arginine degradation via ADI pathway in Pseudomonas batumici

Class: Amino-acid degradation. Proteins placed by automatic annotation (unreviewed entries).

Sub-pathway: carbamoyl phosphate from L-arginine
Step 1 of 2: arginine deiminase (EC 3.5.3.6). Genes: arcA (UCMB321_4123, A0A0C2IAQ5)
  L-arginine + H2O = L-citrulline + NH4(+) [RHEA:19597]
